Aromatic Compounds Degradation, Toluene Pathway in Dechloromonas aromatica RCB
Subsystem of EMBL GEMs Dechloromonas aromatica RCB, a genome-scale metabolic model of Dechloromonas aromatica RCB. It holds 24 reactions and 10 genes.
The model file names no subsystems; reactions are grouped by the subsystem or pathway that their identifiers have in BiGG, VMH, KEGG or MetaCyc, so a group may be only a fragment of its pathway.

1. Catechol 2 3 dioxygenase, EC 1.13.11.2
   O2 + Catechol -> 2-Hydroxymuconate semialdehyde  (cytosol)
   Genes: WP_011289514.1

2. 2 Hydroxymuconate semialdehyde, EC 1.2.1.85
   H2O + NAD+ + 2-Hydroxymuconate semialdehyde -> 3 H+ + NADH + 2-Hydroxymuconate  (cytosol)
   Genes: WP_011289512.1

3. 4 oxalocrotonate tautomerase, EC 5.3.2.6
   2-Hydroxymuconate <-> 4-oxalocrotonate  (cytosol)
   Genes: WP_011289505.1

4. 4 oxalocrotonate decarboxylase
   H+ + 4-oxalocrotonate -> CO2 + 2-Oxopent-4-enoate  (cytosol)
   Genes: WP_011289167.1

5. 2 hydroxymuconic semi aldehyde, EC 3.7.1.9
   H2O + 2-Hydroxymuconate semialdehyde -> Formate + 2 H+ + 2-Oxopent-4-enoate  (cytosol)
   Genes: WP_011289511.1

6. Toluene monooxygenase  pWW0, EC 1.14.13.-
   H+ + NADH + O2 + M-Xylene -> H2O + NAD+ + 3-methylbenzyl alcohol  (cytosol)

7. Benzyl alcohol dehydrogenase, EC 1.1.1.90
   NAD+ + 3-methylbenzyl alcohol -> H+ + NADH + 3-Methylbenzaldehyde  (cytosol)

8. Benzaldehyde dehydrogenase, EC 1.2.1.28, 1.2.1.3, 1.2.1.7
   H2O + NAD+ + 3-Methylbenzaldehyde -> 2 H+ + NADH + M-toluate  (cytosol)

9. Benzoate 1 2 dioxygenase, EC 1.14.12.-
   H+ + NADH + O2 + M-toluate -> NAD+ + 1,2-Dihydroxy-3-methylcyclohexa-3,5-dienecarboxylate  (cytosol)
   Genes: WP_011288507.1 and WP_011288508.1

10. 1 2 dihydrodihydroxybenzoate dehydrogenase, EC 1.3.1.-
   NAD+ + 1,2-Dihydroxy-3-methylcyclohexa-3,5-dienecarboxylate -> CO2 + NADH + 3-Methylcatechol  (cytosol)
   Genes: WP_011288509.1

11. Catechol 2 3 dioxygenase  m xylene, EC 1.13.11.2
   O2 + 3-Methylcatechol -> H+ + 2-Hydroxy-6-keto-2,4-heptadienoate  (cytosol)
   Genes: WP_011289514.1

12. 2 hydroxymuconic semi aldehyde  m xylene, EC 3.7.1.-
   H2O + 2-Hydroxy-6-keto-2,4-heptadienoate -> Acetate + H+ + 2-Oxopent-4-enoate  (cytosol)
   Genes: WP_011289511.1

13. Toluene monooxygenase  pWW0, EC 1.14.13.-
   H+ + NADH + O2 + P-methyltoluene -> H2O + NAD+ + 4-methylbenzyl alcohol  (cytosol)

14. Benzyl alcohol dehydrogenase, EC 1.1.1.90
   NAD+ + 4-methylbenzyl alcohol -> H+ + NADH + P-methylbenzaldehyde  (cytosol)

15. Benzaldehyde dehydrogenase, EC 1.2.1.28, 1.2.1.3, 1.2.1.7
   H2O + NAD+ + P-methylbenzaldehyde -> 2 H+ + NADH + P-toluate  (cytosol)

16. Benzoate 1 2 dioxygenase, EC 1.14.12.-
   H+ + NADH + O2 + P-toluate -> NAD+ + Cis-1,2-Dihydroxy-4-methylcyclohexa-3,5-diene-1-carboxylate  (cytosol)
   Genes: WP_011288507.1 and WP_011288508.1

17. 1 2 dihydrodihydroxybenzoate dehydrogenase, EC 1.3.1.67
   NAD+ + Cis-1,2-Dihydroxy-4-methylcyclohexa-3,5-diene-1-carboxylate -> CO2 + NADH + 4-Methylcatechol  (cytosol)
   Genes: WP_011288509.1

18. Catechol 2 3 dioxygenase, EC 1.13.11.2
   O2 + 4-Methylcatechol -> H+ + 2-Hydroxy-5-methyl-cis,cis-muconic semialdehyde  (cytosol)
   Genes: WP_011289514.1

19. 2 Hydroxymuconate semialdehyde, EC 1.2.1.85
   H2O + NAD+ + 2-Hydroxy-5-methyl-cis,cis-muconic semialdehyde -> 2 H+ + NADH + 2-Hydroxy-5-methyl-cis,cis-muconate  (cytosol)
   Genes: WP_011289512.1

20. 4 oxalocrotonate tautomerase  pXylene, EC 5.3.2.6
   2-Hydroxy-5-methyl-cis,cis-muconate <-> 2-oxo-5-methyl-cis-muconate  (cytosol)
   Genes: WP_011289505.1

21. 4 oxalocrotonate decarboxylase p xylene, EC 4.1.1.77
   H+ + 2-oxo-5-methyl-cis-muconate -> CO2 + 2-Hydroxy-cis-hex-2,4-dienoate  (cytosol)
   Genes: WP_011289167.1

22. 2 oxopent 4 enoate hydratase p xylene, EC 4.2.1.132
   H2O + 2-Hydroxy-cis-hex-2,4-dienoate -> 4-Hydroxy-2-oxohexanoic acid  (cytosol)
   Genes: WP_011289510.1

23. 4-hydroxy-2-oxopentanoate aldolase(p-xylene), EC 4.1.3.43
   4-Hydroxy-2-oxohexanoic acid -> Propanal + Pyruvate  (cytosol)
   Genes: WP_011288964.1

24. 2 hydroxymuconic semi aldehyde  p xylene, EC 3.7.1.9
   H2O + 2-Hydroxy-5-methyl-cis,cis-muconic semialdehyde -> Formate + H+ + 2-Hydroxy-cis-hex-2,4-dienoate  (cytosol)
   Genes: WP_011289511.1

Genes: WP_011289514.1, WP_011289167.1, WP_011289505.1, WP_011288509.1, WP_011289512.1, WP_011289511.1, WP_011288964.1, WP_011288507.1, WP_011288508.1, WP_011289510.1